D-tagatose 6-phosphate degradation in Holdemanella biformis DSM 3989

Class: Carbohydrate metabolism. Proteins placed by automatic annotation (unreviewed entries).

Sub-pathway: D-glyceraldehyde 3-phosphate and glycerone phosphate from D-tagatose 6-phosphate
Step 1 of 2: tagatose-6-phosphate kinase (EC 2.7.1.144). Genes: pfkB (EUBIFOR_02507, B7CE64)
  D-tagatofuranose 6-phosphate + ATP = D-tagatofuranose 1,6-bisphosphate + ADP + H(+) [RHEA:12420]
